EMBL GEMs Pseudovibrio hongkongensis UST20140214 015B: Valine, leucine and isoleucine degradation
Organism: Pseudovibrio hongkongensis UST20140214 015B
4 reactions and 1 gene.
The model file names no subsystems; reactions are grouped by the subsystem or pathway that their identifiers have in BiGG, VMH, KEGG or MetaCyc, so a group may be only a fragment of its pathway.

1. 2 Methylprop 2 enoyl CoA  2 Methylbut 2 enoyl CoA (ECOAH9ir), EC 4.2.1.17
   H2O + Trans-2-Methylbut-2-enoyl-CoA <=> (S)-3-Hydroxy-2-methylbutyryl-CoA  (cytosol)

2. 3 hydroxyacyl CoA dehydrogenase  2 Methylacetoacetyl CoA (HACD9), EC 1.1.1.35
   NAD+ + (S)-3-Hydroxy-2-methylbutyryl-CoA <=> H+ + NADH + 2-Methyl-3-acetoacetyl-CoA  (cytosol)

3. 2-Methylacetyl-CoA thiolase (MACCOAT), EC 2.3.1.9
   CoA + 2-Methyl-3-acetoacetyl-CoA => Acetyl-CoA + Propanoyl-CoA  (cytosol)
   Genes: WP_068310685.1

4. 2-oxoisovalerate dehydrogenase (acylating; 3-methyl-2-oxopentanoate) (OIVD3), EC 1.2.1.25
   (S)-3-Methyl-2-oxopentanoate + CoA + NAD+ => CO2 + NADH + 2-Methylbutanoyl-CoA  (cytosol)